# Glutamatergic synapse - Myotis daubentonii (Daubenton's bat)
KEGG pathway mdt04724
Organism: Myotis daubentonii (Daubenton's bat) (Eukaryotes > Animals > Mammals > Chiroptera)
Projected from a reference pathway through KEGG orthologs, so not all of it need apply to this organism.
Class: Organismal Systems > Nervous system

## Interactions and regulation (reference wiring, genes placed by orthology)
* Key: -> activation, -| inhibition, => induced expression, =| repressed expression, --- binding, -+- dissociation, ..> indirect effect, -/- lost interaction, ... state change.
* GRM7 -> GNAI2 group (GNAI2, GNAI3, GNAI1, GNAO1, GNB1, GNB2, GNB3, GNB4, GNB5, GNG2, GNG3, GNG4, GNG5, GNG7, GNG8, GNG12, GNG14, GNG13, GNGT2, 132212761 [GNG5], 132217029 [GNG5], 132224649 [GNG5], 132226855 [GNG5], 132229461 [GNG5], 132238004 [GNG5], 132226827 [GNG10], 132242949 [GNG11], 132242948 [GNGT1])
* GNAI2 group -> KCNJ3
* GNAI2 group -| ADCY1 group (ADCY1, ADCY2, ADCY3, ADCY4, ADCY5, ADCY6, ADCY7, ADCY8, ADCY9); CACNA1A
* ADCY1 group -> 3',5'-Cyclic AMP
* 3',5'-Cyclic AMP -> PRKACB/PRKACA
* KCNJ3 -| CACNA1A
* LZTS3 --- SHANK1/SHANK3/SHANK2
* SHANK1/SHANK3/SHANK2 --- HOMER2/HOMER1/HOMER3
* HOMER2/HOMER1/HOMER3 --- HOMER2/HOMER1/HOMER3
* HOMER2/HOMER1/HOMER3 --- GRM1/GRM5
* GRM1/GRM5 -> GRIN1 group (GRIN1, GRIN2A, GRIN2B, GRIN2C, GRIN2D, GRIN3A, GRIN3B); TRPC1; 132212019 [GNAQ]; 132239194 [GNAS]/132239196 [GNAS]/132240130 [GNAS]
* GRM1/GRM5 --- HOMER2/HOMER1/HOMER3
* GRM1/GRM5 --- NCDN
* GRIN1 group --- DLG4
* DLG4 --- DLGAP1
* DLGAP1 --- SHANK1/SHANK3/SHANK2
* 132239194 [GNAS]/132239196 [GNAS]/132240130 [GNAS] -> ADCY1 group
* ADCY1 group -> L-Glutamine
* L-Glutamine -> PRKACB/PRKACA
* 132212019 [GNAQ] -> PLCB2 group (PLCB2, PLCB4, PLCB1, PLCB3)
* PLCB2 group -> D-myo-Inositol 1,4,5-trisphosphate; Diacylglycerol
* Diacylglycerol -> PRKCA/PRKCB/PRKCG
* PRKCA/PRKCB/PRKCG -> PLA2G4D group (PLA2G4D, PLA2G4A, PLA2G4F, PLA2G4E); PLD2/PLD1; MAPK1/MAPK3
* D-myo-Inositol 1,4,5-trisphosphate -> ITPR1/ITPR2/ITPR3
* HOMER2/HOMER1/HOMER3 --- ITPR1/ITPR2/ITPR3
* PPP3CB group (PPP3CB, PPP3CA, PPP3CC, PPP3R2, PPP3R1) -> GRM1/GRM5
* L-Glutamate -> GRM5; GRM3; GRM4/GRM8; GRM2/GRM3; GRIK1 group (GRIK1, GRIK2, GRIK3, GRIK4, GRIK5); GRIA1 group (GRIA1, GRIA2, GRIA4, 132225065 [GRIA3]); GRIN1 group; GRM1/GRM5; GRM4/GRM6; GRM7/GRM8
* GRM2/GRM3 -> GNAI2 group; GRK3/GRK2
* GRM4/GRM8 -> GNAI2 group
* GRM2/GRM3 -> GNAI3 group (GNAI2, GNAI3, GNAI1, GNAO1)
* GNAI3 group -| ADCY1 group
* GRM7/GRM8 -> GNAI3 group
* GRM4/GRM6 -> GNAI3 group
* Calcium cation -> PRKCA/PRKCB/PRKCG

## Genes
* GRK3 (132222116): beta-adrenergic-receptor kinase [K00910; EC 2.7.11.15]
* GRK2 (132241342): beta-adrenergic-receptor kinase [K00910; EC 2.7.11.15]
* PLD2 (132218137): LOW QUALITY PROTEIN: phospholipase D2 [K01115; EC 3.1.4.4]
* PLD1 (132230108): phospholipase D1 isoform X1 [K01115; EC 3.1.4.4]
* GLS2 (132227770): glutaminase [K01425; EC 3.5.1.2]
* GLS (132238063): glutaminase [K01425; EC 3.5.1.2]
* GLUL (132220470): glutamine synthetase [K01915; EC 6.3.1.2]
* PRKCA (132218608): protein kinase C alpha type isoform X1 [K02677; EC 2.7.11.13]
* CACNA1A (132234940): voltage-dependent P/Q-type calcium channel subunit alpha-1A isoform X1 [K04344]
* PRKACB (132230901): cAMP-dependent protein kinase catalytic subunit beta isoform X1 [K04345; EC 2.7.11.11]
* PRKACA (132234959): cAMP-dependent protein kinase catalytic subunit alpha [K04345; EC 2.7.11.11]
* GNG12 (132230958): guanine nucleotide-binding protein G(I)/G(S)/G(O) subunit gamma-12 [K04347]
* GNG14 (132234916): putative guanine nucleotide-binding protein G(I)/G(S)/G(O) subunit gamma-14 isoform X1 [K04347]
* PPP3CB (132214826): serine/threonine-protein phosphatase 2B catalytic subunit beta isoform isoform X1 [K04348; EC 3.1.3.16]
* PPP3CA (132215747): protein phosphatase 3 catalytic subunit alpha isoform X1 [K04348; EC 3.1.3.16]
* PPP3CC (132234728): serine/threonine-protein phosphatase 2B catalytic subunit gamma isoform isoform X1 [K04348; EC 3.1.3.16]
* MAPK1 (132222289): mitogen-activated protein kinase 1 [K04371; EC 2.7.11.24]
* MAPK3 (132232782): mitogen-activated protein kinase 3 [K04371; EC 2.7.11.24]
* GNAO1 (132217569): guanine nucleotide-binding protein G(o) subunit alpha isoform X1 [K04534]
* GNB1 (132231780): guanine nucleotide-binding protein G(I)/G(S)/G(T) subunit beta-1 [K04536]
* GNB2 (132233258): guanine nucleotide-binding protein G(I)/G(S)/G(T) subunit beta-2 [K04537]
* GNB4 (132230132): guanine nucleotide-binding protein subunit beta-4 isoform X1 [K04538]
* GNB5 (132237121): guanine nucleotide-binding protein subunit beta-5 isoform X1 [K04539]
* GNG3 (132241536): guanine nucleotide-binding protein G(I)/G(S)/G(O) subunit gamma-3 [K04540]
* GNG4 (132222400): guanine nucleotide-binding protein G(I)/G(S)/G(O) subunit gamma-4 [K04541]
* 132212761: guanine nucleotide-binding protein G(I)/G(S)/G(O) subunit gamma-5 [K04542]
* 132217029: guanine nucleotide-binding protein G(I)/G(S)/G(O) subunit gamma-5 [K04542]
* 132224649: guanine nucleotide-binding protein G(I)/G(S)/G(O) subunit gamma-5 [K04542]
* 132226855: guanine nucleotide-binding protein G(I)/G(S)/G(O) subunit gamma-5 [K04542]
* 132229461: guanine nucleotide-binding protein G(I)/G(S)/G(O) subunit gamma-5 [K04542]
* GNG5 (132230897): guanine nucleotide-binding protein G(I)/G(S)/G(O) subunit gamma-5 [K04542]
* 132238004: guanine nucleotide-binding protein G(I)/G(S)/G(O) subunit gamma-5 [K04542]
* GNG7 (132235228): guanine nucleotide-binding protein G(I)/G(S)/G(O) subunit gamma-7 [K04543]
* GNG8 (132216323): guanine nucleotide-binding protein G(I)/G(S)/G(O) subunit gamma-8 [K04544]
* 132226827: guanine nucleotide-binding protein G(I)/G(S)/G(O) subunit gamma-10 [K04545]
* 132242949: guanine nucleotide-binding protein G(I)/G(S)/G(O) subunit gamma-11 [K04546]
* GNG13 (132232875): guanine nucleotide-binding protein G(I)/G(S)/G(O) subunit gamma-13 [K04547]
* 132242948: guanine nucleotide-binding protein G(T) subunit gamma-T1 [K04548]
* GNGT2 (132218872): LOW QUALITY PROTEIN: guanine nucleotide-binding protein G(I)/G(S)/G(O) subunit gamma-T2 [K04549]
* GRM1 (132236965): metabotropic glutamate receptor 1 [K04603]
* GRM5 (132240693): metabotropic glutamate receptor 5 [K04604]
* GRM2 (132215805): metabotropic glutamate receptor 2 [K04605]
* GRM3 (132242896): metabotropic glutamate receptor 3 [K04606]
* GRM4 (132237438): metabotropic glutamate receptor 4 [K04607]
* GRM6 (132234655): metabotropic glutamate receptor 6 [K04608]
* GRM7 (132215128): metabotropic glutamate receptor 7 [K04609]
* GRM8 (132242718): metabotropic glutamate receptor 8 [K04610]
* GNAI2 (132215835): guanine nucleotide-binding protein G(i) subunit alpha-2 [K04630]
* GNAI3 (132220508): guanine nucleotide-binding protein G(i) subunit alpha-3 [K04630]
* GNAI1 (132243106): guanine nucleotide-binding protein G(i) subunit alpha-1 [K04630]
* 132239194: guanine nucleotide-binding protein G(s) subunit alpha [K04632]
* 132239196: guanine nucleotide-binding protein G(s) subunit alpha [K04632]
* 132240130: guanine nucleotide-binding protein G(s) subunit alpha [K04632]
* 132212019: guanine nucleotide-binding protein G(q) subunit alpha [K04634]
* CACNA1C (132228098): voltage-dependent L-type calcium channel subunit alpha-1C isoform X1 [K04850]
* CACNA1D (132215285): LOW QUALITY PROTEIN: voltage-dependent L-type calcium channel subunit alpha-1D [K04851]
* ITPR1 (132215779): inositol 1,4,5-trisphosphate receptor type 1 isoform X1 [K04958]
* ITPR2 (132227391): inositol 1,4,5-trisphosphate receptor type 2 isoform X1 [K04959]
* ITPR3 (132237456): inositol 1,4,5-trisphosphate receptor type 3 [K04960]
* TRPC1 (132230590): transient receptor potential cation channel subfamily C member 1 [K04964]
* KCNJ3 (132238627): potassium inwardly-rectifying channel subfamily J member 3 [K04997]
* GRIA1 (132235885): glutamate receptor 1 [K05197]
* GRIA2 (132235411): glutamate receptor 2 [K05198]
* 132225065: glutamate receptor 3 [K05199]
* GRIA4 (132240573): glutamate receptor 4 [K05200]
* GRIK1 (132229154): glutamate receptor, ionotropic kainate 1 [K05201]
* GRIK2 (132237046): glutamate receptor, ionotropic kainate 2 [K05202]
* GRIK3 (132231302): glutamate receptor, ionotropic kainate 3 [K05203]
* GRIK4 (132221952): glutamate receptor, ionotropic kainate 4 [K05204]
* GRIK5 (132216816): glutamate receptor, ionotropic kainate 5 [K05205]
* GRIN1 (132212602): glutamate receptor ionotropic, NMDA 1 isoform X1 [K05208]
* GRIN2A (132232585): glutamate receptor ionotropic, NMDA 2A [K05209]
* GRIN2B (132227322): glutamate receptor ionotropic, NMDA 2B [K05210]
* GRIN2C (132219078): glutamate receptor ionotropic, NMDA 2C [K05211]
* GRIN2D (132216644): glutamate receptor ionotropic, NMDA 2D [K05212]
* GRIN3A (132212220): glutamate receptor ionotropic, NMDA 3A [K05213]
* GRIN3B (132235290): glutamate receptor ionotropic, NMDA 3B [K05214]
* SLC1A1 (132211946): solute carrier family 1 (neuronal/epithelial high affinity glutamate transporter), member 1 [K05612]
* SLC1A2 (132241263): solute carrier family 1 (glial high affinity glutamate transporter), member 2 [K05613]
* SLC1A3 (132233753): solute carrier family 1 (glial high affinity glutamate transporter), member 3 [K05614]
* SLC1A6 (132234901): solute carrier family 1 (high affinity glutamate/aspartate transporter), member 6 [K05617]
* SLC1A7 (132231063): solute carrier family 1 (glutamate transporter), member 7 [K05618]
* PLCB2 (132239051): 1-phosphatidylinositol 4,5-bisphosphate phosphodiesterase beta-2 [K05858; EC 3.1.4.11]
* PLCB4 (132239361): 1-phosphatidylinositol 4,5-bisphosphate phosphodiesterase beta-4 isoform X1 [K05858; EC 3.1.4.11]
* PLCB1 (132239363): 1-phosphatidylinositol 4,5-bisphosphate phosphodiesterase beta-1 isoform X1 [K05858; EC 3.1.4.11]
* PLCB3 (132241471): 1-phosphatidylinositol 4,5-bisphosphate phosphodiesterase beta-3 [K05858; EC 3.1.4.11]
* PPP3R2 (132212793): calcineurin subunit B type 2 [K06268]
* PPP3R1 (132213277): calcineurin subunit B type 1 isoform X1 [K06268]
* GNB3 (132227213): guanine nucleotide-binding protein G(I)/G(S)/G(T) subunit beta-3 [K07825]
* GNG2 (132234732): guanine nucleotide-binding protein G(I)/G(S)/G(O) subunit gamma-2 isoform X1 [K07826]
* ADCY1 (132211234): adenylate cyclase type 1 [K08041; EC 4.6.1.1]
* ADCY2 (132233655): adenylate cyclase type 2 isoform X1 [K08042; EC 4.6.1.1]
* ADCY3 (132213586): adenylate cyclase type 3 isoform X1 [K08043; EC 4.6.1.1]
* ADCY4 (132241024): adenylate cyclase type 4 isoform X1 [K08044; EC 4.6.1.1]
* ADCY5 (132230329): adenylate cyclase type 5 [K08045; EC 4.6.1.1]
* ADCY6 (132227516): adenylate cyclase type 6 isoform X1 [K08046; EC 4.6.1.1]
* ADCY7 (132217592): adenylate cyclase type 7 isoform X1 [K08047; EC 4.6.1.1]
* ADCY8 (132219755): adenylate cyclase type 8 isoform X1 [K08048; EC 4.6.1.1]
* ADCY9 (132233026): adenylate cyclase type 9 isoform X1 [K08049; EC 4.6.1.1]
* DLG4 (132218093): discs large protein 4 [K11828]
* SLC17A7 (132216195): MFS transporter, ACS family, solute carrier family 17 (sodium-dependent inorganic phosphate cotransporter), member 6/7/8 [K12302]
* SLC17A8 (132227125): MFS transporter, ACS family, solute carrier family 17 (sodium-dependent inorganic phosphate cotransporter), member 6/7/8 [K12302]
* SLC17A6 (132242230): MFS transporter, ACS family, solute carrier family 17 (sodium-dependent inorganic phosphate cotransporter), member 6/7/8 [K12302]
* SLC38A2 (132227490): solute carrier family 38 (sodium-coupled neutral amino acid transporter), member 2 [K14207]
* SLC38A1 (132227489): solute carrier family 38 (sodium-coupled neutral amino acid transporter), member 1 [K14990]
* DLGAP1 (132239764): discs, large-associated protein 1 [K15008]
* SHANK1 (132216175): SH3 and multiple ankyrin repeat domains protein [K15009]
* SHANK3 (132226826): SH3 and multiple ankyrin repeat domains protein [K15009]
* SHANK2 (132241784): SH3 and multiple ankyrin repeat domains protein [K15009]
* HOMER2 (132222803): homer [K15010]
* HOMER1 (132233485): homer [K15010]
* HOMER3 (132234784): homer [K15010]
* PLA2G4D (132219953): cytosolic phospholipase A2 delta [K16342; EC 3.1.1.4]
* PLA2G4A (132220296): cytosolic phospholipase A2 isoform X1 [K16342; EC 3.1.1.4]
* PLA2G4F (132238642): cytosolic phospholipase A2 zeta isoform X1 [K16342; EC 3.1.1.4]
* PLA2G4E (132238656): cytosolic phospholipase A2 epsilon [K16342; EC 3.1.1.4]
* PRKCB (132232673): protein kinase C beta type isoform X1 [K19662; EC 2.7.11.13]
* PRKCG (132216549): protein kinase C gamma type [K19663; EC 2.7.11.13]
* LZTS3 (132239422): leucine zipper putative tumor suppressor 3 [K26472]
* NCDN (132231330): neurochondrin [K27819]
